C5-Branched dibasic acid metabolism - Chitinophaga filiformis
KEGG pathway cfil00660
Organism: Chitinophaga filiformis (Prokaryotes > Bacteria > Bacteroidota > Chitinophaga)
Projected from a reference pathway through KEGG orthologs, so not all of it need apply to this organism.
Class: Metabolism > Carbohydrate metabolism

Isoleucine biosynthesis, pyruvate => 2-oxobutanoate (module M00535, partly present):
Step 1: Pyruvate => (R)-2-Methylmalate. Reaction R07399. No gene is listed for this step.
Step 2: (R)-2-Methylmalate <=> 2-Methylmaleate. (R)-2-Methylmalate <=> 2-Methylmaleate + H2O (R03896, EC 4.2.1.35). Catalysed by 3-isopropylmalate/(R)-2-methylmalate dehydratase large subunit: leuC (MYF79_09865); 3-isopropylmalate/(R)-2-methylmalate dehydratase small subunit: leuD (MYF79_09875).
Step 3: 2-Methylmaleate <=> D-erythro-3-Methylmalate. 2-Methylmaleate + H2O <=> D-erythro-3-Methylmalate (R03898, EC 4.2.1.35). Catalysed by 3-isopropylmalate/(R)-2-methylmalate dehydratase large subunit: leuC; 3-isopropylmalate/(R)-2-methylmalate dehydratase small subunit: leuD.
Step 4: D-erythro-3-Methylmalate <=> 2-Oxobutanoate. 2-Oxobutanoate + CO2 + NADH + H+ <=> D-erythro-3-Methylmalate + NAD+ (R00994, EC 1.1.1.85). Catalysed by 3-isopropylmalate dehydrogenase: leuB (MYF79_09880).

Further reactions:
* Pyruvate => (S)-2-Acetolactate. (S)-2-Acetolactate + CO2 <=> 2 Pyruvate (R00226, EC 2.2.1.6). Catalysed by acetolactate synthase I/II/III large subunit: ilvB (MYF79_09560); acetolactate synthase I/III small subunit: ilvN (MYF79_09565).
* (S)-2-Acetolactate => (R)-Acetoin. (S)-2-Acetolactate <=> (R)-Acetoin + CO2 (R02948, EC 4.1.1.5). Catalysed by acetolactate decarboxylase: budA (MYF79_21235).
* Itaconate <=> Itaconyl-CoA. ATP + Itaconate + CoA <=> ADP + Orthophosphate + Itaconyl-CoA (R02404, EC 6.2.1.5). Catalysed by succinyl-CoA synthetase alpha subunit: sucD (MYF79_06095); succinyl-CoA synthetase beta subunit: sucC (MYF79_28930).
